EMBL GEMs Carnobacterium viridans MPL 11: Membrane Metabolism
Organism: Carnobacterium viridans MPL 11
9 reactions and 1 gene.
The model file names no subsystems; reactions are grouped by the subsystem or pathway that their identifiers have in BiGG, VMH, KEGG or MetaCyc, so a group may be only a fragment of its pathway.

1. FASm220
   3 H+ + (S)-Methylmalonyl-CoA + 2 Nicotinamide adenine dinucleotide phosphate - reduced + Arachidic acid → CO2 + Coenzyme A + H2O + 2 Nicotinamide adenine dinucleotide phosphate + Methyl behenic acid  (cytosol)
   Genes: WP_089978174.1

2. FASm240
   3 H+ + (S)-Methylmalonyl-CoA + 2 Nicotinamide adenine dinucleotide phosphate - reduced + Methyl behenic acid → CO2 + Coenzyme A + H2O + 2 Nicotinamide adenine dinucleotide phosphate + Dimethyl lignoceric acid  (cytosol)
   Genes: WP_089978174.1

3. FASm260
   3 H+ + (S)-Methylmalonyl-CoA + 2 Nicotinamide adenine dinucleotide phosphate - reduced + Dimethyl lignoceric acid → CO2 + Coenzyme A + H2O + 2 Nicotinamide adenine dinucleotide phosphate + Tri-methyl hexacosanoate  (cytosol)
   Genes: WP_089978174.1

4. FASm280
   3 H+ + (S)-Methylmalonyl-CoA + 2 Nicotinamide adenine dinucleotide phosphate - reduced + Tri-methyl hexacosanoate → CO2 + Coenzyme A + H2O + 2 Nicotinamide adenine dinucleotide phosphate + Tetra-methyl octacosanoate  (cytosol)
   Genes: WP_089978174.1

5. PDIMAS
   2 H+ + 2 Tetra-methyl octacosanoate + Phthiocerol A → 2 H2O + Phthiocerol dimycocerosate A (Mtb)  (cytosol)

6. PREPTHS
   14 H+ + 2 Malonyl-CoA + 2 (S)-Methylmalonyl-CoA + 10 Nicotinamide adenine dinucleotide phosphate - reduced + Eicosanoyl-ACP (n-C20:0) → 2 CO2 + 4 Coenzyme A + 5 H2O + 10 Nicotinamide adenine dinucleotide phosphate + Phthiocerol precursor bound ACP  (cytosol)

7. PREPHACPH
   H2O + Phthiocerol precursor bound ACP → Acyl carrier protein + H+ + Phthiocerol precursor  (cytosol)

8. PHTHDLS
   H+ + Phthiocerol precursor → CO2 + Phthiodolone  (cytosol)

9. PHTHS
   S-Adenosyl-L-methionine + Nicotinamide adenine dinucleotide phosphate - reduced + Phthiodolone → S-Adenosyl-L-homocysteine + Nicotinamide adenine dinucleotide phosphate + Phthiocerol A  (cytosol)